Tetrahydrofolate interconversion in Lachnellula cervina

Class: One-carbon metabolism. Proteins placed by automatic annotation (unreviewed entries).

Member: glycine hydroxymethyltransferase (EC 2.1.2.1). Genes: cbs-2 (LCER1_G004622, A0A7D8UPX7), for (LCER1_G003590, A0A7D8YP80)
  (6R)-5,10-methylene-5,6,7,8-tetrahydrofolate + glycine + H2O = (6S)-5,6,7,8-tetrahydrofolate + L-serine [RHEA:15481]
Other members. Genes: SPBC839.16 (LCER1_G004311, A0A7D8UPZ0), met9 (LCER1_G008248, A0A7D8YJ61)
